Receptor: sas
Organism: Drosophila melanogaster
Protein name: Putative epidermal cell surface receptor

Ligands in cell-cell communication lists:
1. Ag5r: listed by FlyPhoneDB2; other; moderate rank; prediction
2. BthD (Selenoprotein BthD): listed by FlyPhoneDB2; other; low rank; prediction
3. CDase (Pan-ceramidase): listed by FlyPhoneDB2; other; low rank; prediction
4. CG11170: listed by FlyPhoneDB2; other; low rank; prediction
5. CG16995: listed by FlyPhoneDB2; other; moderate rank; prediction
6. CG4267: listed by FlyPhoneDB2; other; low rank; prediction
7. CG42780: listed by FlyPhoneDB2; other; moderate rank; prediction
8. GIIIspla2: listed by FlyPhoneDB2; other; low rank; prediction
9. GILT3 (GILT-like protein 3): listed by FlyPhoneDB2; other; low rank; prediction
10. PGRP-SA (Peptidoglycan-recognition protein SA): listed by FlyPhoneDB2; other; low rank; prediction
11. Timp (Tissue inhibitor of metalloproteinase): listed by FlyPhoneDB2; other; low rank; prediction
12. Vago (Protein Vago): listed by FlyPhoneDB2; other; low rank; prediction
13. alphaTry (Trypsin alpha): listed by FlyPhoneDB2; other; moderate rank; prediction
14. deltaTry (Trypsin delta): listed by FlyPhoneDB2; other; moderate rank; prediction
15. lectin-37Db (C-type lectin 37Db): listed by FlyPhoneDB2; other; low rank; prediction
16. myo: listed by FlyPhoneDB2; other; low rank; prediction